L-kynurenine degradation in Qipengyuania atrilutea

Class: Amino-acid degradation. Proteins placed by automatic annotation (unreviewed entries).

Sub-pathway: L-alanine and anthranilate from L-kynurenine
Step 1 of 1: kynureninase (EC 3.7.1.3). Genes: kynU (HUV48_06570, A0A850GYK3)
  3-hydroxy-L-kynurenine + H2O = 3-hydroxyanthranilate + L-alanine + H(+) [RHEA:25143]
  L-kynurenine + H2O = anthranilate + L-alanine + H(+) [RHEA:16813]
